RNA degradation - Buteo buteo (common buzzard)
KEGG pathway bbut03018
Organism: Buteo buteo (common buzzard) (Eukaryotes > Animals > Birds > Accipitriformes)
Projected from a reference pathway through KEGG orthologs, so not all of it need apply to this organism.
Only part of this genome's gene assignments is listed here.
Class: Genetic Information Processing > Folding, sorting and degradation

[Interactions and regulation (reference wiring, genes placed by orthology)]
- PABPC1L/PABPC1/PABPC4 binds BTG4 group (BTG4, TOB1, TOB2, BTG2, BTG1, 142042521 [TOB]).
- PABPC1L/PABPC1/PABPC4 activates CNOT7/CNOT8.

[Genes]
- PFKL (142032884): 6-phosphofructokinase 1 [K00850; EC 2.7.1.11]
- PFKP (142039325): 6-phosphofructokinase 1 [K00850; EC 2.7.1.11]
- PFKM (142041049): 6-phosphofructokinase 1 [K00850; EC 2.7.1.11]
- PNPT1 (142034328): polyribonucleotide nucleotidyltransferase [K00962; EC 2.7.7.8]
- PNLDC1 (142034555): poly(A)-specific ribonuclease [K01148; EC 3.1.13.4]
- PARN (142045197): poly(A)-specific ribonuclease [K01148; EC 3.1.13.4]
- ENO1 (142030870): alpha-enolase isoform X1 [K01689; EC 4.2.1.11]
- ENO2 (142033948): gamma-enolase isoform X1 [K01689; EC 4.2.1.11]
- EXOSC9 (142035222): exosome complex component RRP45 [K03678]
- HSPA9 (142044567): molecular chaperone DnaK [K04043]
- HSPD1 (142031140): chaperonin GroEL [K04077; EC 5.6.1.7]
- EXOSC1 (142030676): exosome complex component CSL4 [K07573]
- CNOT4 (142045063): CCR4-NOT transcription complex subunit 4 [K10643; EC 2.3.2.27]
- EXOSC4 (142029386): exosome complex component RRP41 [K11600]
- PAN2 (142041091): PAB-dependent poly(A)-specific ribonuclease subunit 2 [K12571; EC 3.1.13.4]
- CNOT7 (142030498): CCR4-NOT transcription complex subunit 7/8 [K12581]
- CNOT8 (142044495): CCR4-NOT transcription complex subunit 7/8 [K12581]
- DCPS (142034167): m7GpppX diphosphatase [K12584; EC 3.6.1.59]
- DIS3 (142039505): exosome complex exonuclease DIS3/RRP44 [K12585; EC 3.1.13.-]
- EXOSC8 (142041587): exosome complex component RRP43 [K12586]
- EXOSC6 (142036818): exosome complex component MTR3 [K12587]
- EXOSC7 (142043845): exosome complex component RRP42 [K12589]
- EXOSC5 (142026820): exosome complex component RRP46 [K12590]
- EXOSC10 (142030896): exosome complex exonuclease RRP6 [K12591; EC 3.1.13.-]
- MPHOSPH6 (142036599): M-phase phosphoprotein 6, animal type [K12593]
- ZCCHC7 (142026972): protein AIR1/2 [K12597]
- MTREX (142027072): ATP-dependent RNA helicase DOB1 [K12598; EC 5.6.2.6]
- SKIC2 (142026189): antiviral helicase SKI2 [K12599; EC 5.6.2.6]
- SKIC3 (142027280): superkiller protein 3 [K12600]
- SKIC8 (142039185): WD repeat-containing protein 61 [K12602]
- CNOT6L (142035937): CCR4-NOT transcription complex subunit 6 [K12603; EC 3.1.13.4]
- CNOT6 (142044351): CCR4-NOT transcription complex subunit 6 [K12603; EC 3.1.13.4]
- CNOT1 (142036807): CCR4-NOT transcription complex subunit 1 [K12604]
- CNOT2 (142045060): CCR4-NOT transcription complex subunit 2 [K12605]
- CNOT9 (142031363): CCR4-NOT transcription complex subunit 9 [K12606]
- CNOT10 (142042830): CCR4-NOT transcription complex subunit 10 [K12607]
- DCP1B (142041934): mRNA-decapping enzyme 1B [K12611; EC 3.-.-.-]
- DDX6 (142034280): ATP-dependent RNA helicase DDX6/DHH1 [K12614; EC 5.6.2.7]
- EDC4 (142036836): enhancer of mRNA-decapping protein 4 [K12616]
- PATL1 (142040440): DNA topoisomerase 2-associated protein PAT1 [K12617]
- XRN1 (142032743): 5'-3' exoribonuclease 1 [K12618; EC 3.1.13.-]
- XRN2 (142034294): 5'-3' exoribonuclease 2 [K12619; EC 3.1.13.-]
- LSM1 (142038232): U6 snRNA-associated Sm-like protein LSm1 [K12620]
- LSM2 (142026296): U6 snRNA-associated Sm-like protein LSm2 [K12621]
- LSM3 (142042548): U6 snRNA-associated Sm-like protein LSm3 [K12622]
- LSM4 (142035658): U6 snRNA-associated Sm-like protein LSm4 [K12623]
- LSM5 (142044638): U6 snRNA-associated Sm-like protein LSm5 [K12624]
- LSM6 (142029316): U6 snRNA-associated Sm-like protein LSm6 [K12625]
- LSM7 (142035808): U6 snRNA-associated Sm-like protein LSm7 [K12626]
- LSM8 (142045558): U6 snRNA-associated Sm-like protein LSm8 [K12627]
- PABPC1L (142028721): polyadenylate-binding protein [K13126]
- PABPC1 (142029217): polyadenylate-binding protein [K13126]
- PABPC4 (142040100): polyadenylate-binding protein [K13126]
- BTG4 (142034906): protein Tob/BTG [K14443]
- TOB1 (142038722): protein Tob/BTG [K14443]
- TOB2 (142041811): protein Tob/BTG [K14443]
- 142042521: protein Tob/BTG [K14443]
- BTG2 (142043482): protein Tob/BTG [K14443]
- BTG1 (142045017): protein Tob/BTG [K14443]
- DIS3L (142038820): DIS3-like exonuclease 1 [K18681; EC 3.1.13.-]
